1-deoxy-D-xylulose 5-phosphate biosynthesis in Rubripirellula tenax

Class: Metabolic intermediate biosynthesis. Proteins placed by automatic annotation (unreviewed entries).

Sub-pathway: 1-deoxy-D-xylulose 5-phosphate from D-glyceraldehyde 3-phosphate and pyruvate
Step 1 of 1: 1-deoxy-D-xylulose-5-phosphate synthase (EC 2.2.1.7). Genes: dxs (Poly51_54180, A0A5C6EHU5)
  D-glyceraldehyde 3-phosphate + pyruvate + H(+) = 1-deoxy-D-xylulose 5-phosphate + CO2 [RHEA:12605]
